Formation of annular gap junctions

Organism: Bos taurus
Source: Reactome R-BTA-196025

Inferred computationally, by protein orthology, from the curated human pathway; names of forms and residue numbers follow that pathway's proteins.

Evidence (PubMed): 15194225, 17108328, 16195341, 15492000, 11171382

Parent pathway: Gap junction degradation

Steps in order:

1. Dab2 is recruited to the junctional plaques
Inputs: DAB2 + planar gap junction plaques
Outputs: planar gap junction plaques associated with Dab2
Takes place in: plasma membrane
Where:
  planar gap junction plaques = complex of AP2M1, F-actin, gap junction plaque, Clathrin
  gap junction plaque = complex of 10 Junctional channel
  Junctional channel = complex of 2 Hemi-channels
  Hemi-channels = any of Connexin 43 hemi-channel
  Connexin 43 hemi-channel = complex of 6 GJA1
  Clathrin = complex of Clathrin heavy chain, Clathrin light chains
  Clathrin heavy chain = any of CLTC
  Clathrin light chains = any of CLTA, CLTB
  planar gap junction plaques associated with Dab2 = complex of DAB2, planar gap junction plaques
Evidence (PubMed): 17108328
Next: step 2

2. Dynamin is recruited to the gap junction plaque
Inputs: planar gap junction plaques associated with Dab2 + Dynamin
Outputs: Planar gap junction plaques associated with Dab2 and Dynamin
Takes place in: plasma membrane
Where:
  Dynamin = any of DNM1, A0A3Q1MSP7
  Planar gap junction plaques associated with Dab2 and Dynamin = complex of planar gap junction plaques associated with Dab2, Dynamin
Evidence (PubMed): 17108328
Leads on, in another pathway, to: Internalization of gap junction plaques (in Gap junction degradation)

Members (8): A0A3Q1MSP7, AP2M1, CLTA, CLTB, CLTC, DAB2, DNM1, GJA1